(R)-pantothenate biosynthesis in Metapseudomonas resinovorans NBRC 106553

Class: Cofactor biosynthesis. Proteins placed by automatic annotation (unreviewed entries).

Sub-pathway: (R)-pantoate from 3-methyl-2-oxobutanoate
Step 1 of 2: 3-methyl-2-oxobutanoate hydroxymethyltransferase (EC 2.1.2.11). Genes: panB (PCA10_48890, S6B091)
  (6R)-5,10-methylene-5,6,7,8-tetrahydrofolate + 3-methyl-2-oxobutanoate + H2O = 2-dehydropantoate + (6S)-5,6,7,8-tetrahydrofolate [RHEA:11824]
Step 2 of 2: 2-dehydropantoate 2-reductase (EC 1.1.1.169). Genes: PCA10_32930 (S6AKE0), PCA10_10920 (S6BCQ4)
  (R)-pantoate + NADP(+) = 2-dehydropantoate + NADPH + H(+) [RHEA:16233]

Sub-pathway: beta-alanine from L-aspartate
Step 1 of 1: aspartate 1-decarboxylase (EC 4.1.1.11). Genes: panD (PCA10_48910, S6AWC1)
  L-aspartate + H(+) = beta-alanine + CO2 [RHEA:19497]

Sub-pathway: (R)-pantothenate from (R)-pantoate and beta-alanine
Step 1 of 1: pantoate--beta-alanine ligase (AMP-forming) (EC 6.3.2.1). Genes: panC (PCA10_48900, S6AIW1), panC (PCA10_27510, S6ARF5)
  (R)-pantoate + beta-alanine + ATP = (R)-pantothenate + AMP + diphosphate + H(+) [RHEA:10912]
